Organism: Kocuria rhizophila DC2201. Proteins placed by automatic annotation (unreviewed entries).

Sub-pathway: UDP-N-acetyl-alpha-D-glucosamine from N-acetyl-alpha-D-glucosamine 1-phosphate
Step 1 of 1: UDP-N-acetylglucosamine diphosphorylase (EC 2.7.7.23); glucosamine-1-phosphate N-acetyltransferase (EC 2.3.1.157). Genes: glmU (KRH_17250, B2GLJ8)
  N-acetyl-alpha-D-glucosamine 1-phosphate + UTP + H(+) = UDP-N-acetyl-alpha-D-glucosamine + diphosphate [RHEA:13509]
  alpha-D-glucosamine 1-phosphate + acetyl-CoA = N-acetyl-alpha-D-glucosamine 1-phosphate + CoA + H(+) [RHEA:13725]

Pathway: UDP-N-acetyl-alpha-D-glucosamine biosynthesis (nucleotide-sugar biosynthesis) in Kocuria rhizophila DC2201.
